Clusters of the STRING functional association network
Organism: Mediterraneibacter gnavus

Mixed, incl. DNA damage, and Mismatch repair: GCA_900067245_00055, lexA, mutL, mutS, CDL27_00125, CDL27_00060, polA, tgt, polC, CDL25_01190, uvrA, uvrB, CDL27_16380, pcrA, nfo, GCA_900067245_01013, CDL18_09780, codY, topA, dprA, CDL27_01180, radA, ung, topB, xth, nth, recQ, holB, gyrA, gyrB, recF, CDL18_12695, CDL25_13410, dnaA, CDL27_14125, rsmA, CDL25_11380, dnaX, CDL18_04655, recR, nth-2, CDL27_13485, dinB, recO, uvrC, queA, CDL25_03685, recA, recX, CDL20_06485, CDL24_08830, GCA_900067245_03643, CDL27_00995, ruvA, ruvB
Mixed, incl. Glyco_18, and Xylanase activity: CDL25_00995, CDL25_01000, CDL25_01005, CDL25_01010, CDL27_02375
Mixed, incl. DNA damage, and Mismatch repair: GCA_900067245_00055, lexA, mutL, mutS, CDL27_00125, CDL27_00060, polA, tgt, polC, CDL25_01190, uvrA, uvrB, CDL27_16380, pcrA, GCA_900067245_01013, CDL18_09780, codY, topA, dprA, CDL27_01180, radA, topB, recQ, holB, gyrA, gyrB, recF, CDL18_12695, CDL25_13410, dnaA, CDL27_14125, rsmA, CDL25_11380, dnaX, CDL18_04655, recR, CDL27_13485, dinB, recO, uvrC, queA, CDL25_03685, recA, recX, CDL20_06485, CDL24_08830, GCA_900067245_03643, CDL27_00995, ruvA, ruvB
Mixed, incl. Sodium ion transport, and HUH transposase Y1 type: CDL27_15405, GCA_900067245_01428, GCA_900067245_01498, GCA_900067245_01499, GCA_900067245_01500, GCA_900067245_01501, GCA_900067245_01502, GCA_900067245_01983, GCA_900067245_01989, GCA_900067245_01990, GCA_900067245_02958, GCA_900067245_02959, GCA_900067245_02960, GCA_900067245_02961
Mixed, incl. MFS/sugar transport protein, and Xylanase activity: CDL27_15405, GCA_900067245_01428, GCA_900067245_01983, GCA_900067245_02958, GCA_900067245_02959, GCA_900067245_02960, GCA_900067245_02961
Mixed, incl. DNA damage, and Mismatch repair: GCA_900067245_00055, lexA, mutL, mutS, CDL27_00125, CDL27_00060, polA, tgt, polC, CDL25_01190, uvrA, uvrB, CDL27_16380, pcrA, radA, topB, recQ, holB, gyrA, gyrB, recF, CDL18_12695, CDL25_13410, dnaA, CDL27_14125, rsmA, CDL25_11380, dnaX, CDL18_04655, recR, CDL27_13485, dinB, recO, uvrC, queA, CDL25_03685, recA, recX, CDL20_06485, CDL24_08830, GCA_900067245_03643, CDL27_00995, ruvA, ruvB
Mismatch repair, and DNA damage: GCA_900067245_00055, lexA, mutL, mutS, CDL27_00125, CDL27_00060, polA, polC, CDL25_01190, uvrA, uvrB, CDL27_16380, pcrA, radA, topB, recQ, holB, gyrA, gyrB, recF, CDL18_12695, CDL25_13410, dnaA, CDL25_11380, dnaX, CDL18_04655, recR, CDL27_13485, dinB, recO, uvrC, CDL25_03685, recA, recX, CDL20_06485, CDL24_08830, GCA_900067245_03643, CDL27_00995
HUH transposase Y1 type, and Major Facilitator Superfamily: GCA_900067245_01498, GCA_900067245_01499, GCA_900067245_01500, GCA_900067245_01501, GCA_900067245_01502
Mismatch repair, and DNA damage: GCA_900067245_00055, lexA, mutL, mutS, CDL27_00125, CDL27_00060, polA, polC, CDL25_01190, uvrA, uvrB, CDL27_16380, pcrA, radA, topB, recQ, holB, CDL25_13410, CDL25_11380, dnaX, CDL18_04655, recR, CDL27_13485, dinB, recO, uvrC, CDL25_03685, recA, recX, GCA_900067245_03643, CDL27_00995
Mixed, incl. Helix_turn_helix, mercury resistance, and N-acetyltransferase activity: CDL27_04630, CDL25_00485, CDL23_00360, sigA, dnaG, pap, CDL27_04595, CDL25_00515, CDL27_08285, GCA_900067245_00762, GCA_900067245_00797, GCA_900067245_00798, GCA_900067245_00799, GCA_900067245_00800, GCA_900067245_00801, GCA_900067245_01333, CDL25_07610, GCA_900067245_02127, GCA_900067245_02128, GCA_900067245_02927, CDL24_08895, CDL18_08105, CDL27_00860, CDL27_00855, CDL27_00850, GCA_900067245_03712, CDL27_00815, CDL27_00810, CDL23_07590
Mixed, incl. Helix_turn_helix, mercury resistance, and Sigma-70 factor, region 1.2: CDL27_04630, CDL25_00485, CDL23_00360, sigA, dnaG, pap, CDL27_04595, CDL25_00515, CDL27_08285, GCA_900067245_01333, GCA_900067245_02927, CDL27_00860, CDL27_00855, CDL27_00850, GCA_900067245_03712, CDL27_00815, CDL27_00810, CDL23_07590
Mixed, incl. Helix_turn_helix, mercury resistance, and Sigma-70 factor, region 1.2: CDL27_04630, CDL25_00485, CDL23_00360, sigA, dnaG, pap, CDL27_04595, CDL25_00515, CDL27_08285, GCA_900067245_01333, GCA_900067245_02927, CDL27_00860, CDL27_00855
Mixed, incl. Sigma-70 factor, region 1.2, and DNA helicase DnaB, N-terminal/DNA primase DnaG, C-terminal: CDL27_04630, CDL25_00485, CDL23_00360, sigA, dnaG
Mixed, incl. Nucleotide excision repair, and DNA damage sensor activity: GCA_900067245_00055, lexA, mutL, mutS, CDL27_00125, CDL27_00060, polA, uvrA, uvrB, CDL27_16380, pcrA, radA, topB, recQ, CDL25_13410, CDL25_11380, dinB, uvrC, CDL25_03685, recA, recX, GCA_900067245_03643, CDL27_00995
Helix_turn_helix, mercury resistance, and Sigma-70 factor, region 1.2: CDL27_08285, GCA_900067245_01333, GCA_900067245_02927, CDL27_00860, CDL27_00855
Mixed, incl. Acetyltransferase (GNAT) domain, and Phosphorylase superfamily: CDL27_00850, GCA_900067245_03712, CDL27_00815, CDL27_00810, CDL23_07590
Nucleotide excision repair, and DNA damage sensor activity: mutL, mutS, CDL27_00125, CDL27_00060, polA, uvrA, uvrB, pcrA, radA, topB, recQ, CDL25_13410, uvrC, CDL25_03685, recA, recX, GCA_900067245_03643, CDL27_00995
DNA damage sensor activity, and DNA-directed DNA polymerase: mutL, mutS, CDL27_00125, polA, radA, topB, recQ, CDL25_13410, recA, recX
Mixed, incl. WYL domain, and DJ-1/PfpI family: GCA_900067245_00797, GCA_900067245_00798, GCA_900067245_00799, GCA_900067245_00800, GCA_900067245_00801
Mismatch repair, and DNA polymerase A domain: mutL, mutS, CDL27_00125, polA, CDL25_13410
Mixed, incl. Ascorbate and aldarate metabolism, and Nucleoside metabolic process: GCA_900067245_02713, GCA_900067245_02714, GCA_900067245_02715, GCA_900067245_02716, GCA_900067245_02717, GCA_900067245_02718, GCA_900067245_02720, GCA_900067245_02722, CDL25_06515, CDL27_12535, CDL27_12540, deoB, CDL25_06475, CDL23_02625, CDL25_06465, CDL25_06460, deoC, CDL25_06450, CDL25_06445, CDL27_12605, CDL25_06435, add, CDL27_12620, CDL25_06420, CDL25_06415, CDL25_06410, CDL25_06405, CDL25_06400, CDL25_06395, CDL18_04950, CDL27_12660, CDL25_06380, CDL27_12670, CDL18_04940, trxA, CDL25_06360, CDL27_16945, CDL25_02050
Mixed, incl. Ascorbate and aldarate metabolism, and Nucleoside metabolic process: GCA_900067245_02720, GCA_900067245_02722, CDL25_06515, CDL27_12535, CDL27_12540, deoB, CDL25_06475, CDL23_02625, CDL25_06465, CDL25_06460, deoC, CDL25_06450, CDL25_06445, CDL27_12605, CDL25_06435, add, CDL27_12620, CDL25_06420, CDL25_06415, CDL25_06410, CDL25_06405, CDL25_06400, CDL25_06395, CDL18_04950, CDL27_12660, CDL25_06380, CDL27_12670, CDL18_04940, trxA, CDL25_06360, CDL27_16945, CDL25_02050
Mixed, incl. Pyrimidine nucleoside metabolic process, and Deoxyribonucleotide catabolic process: GCA_900067245_02720, GCA_900067245_02722, CDL25_06515, CDL27_12535, CDL27_12540, deoB, CDL25_06475, CDL23_02625, CDL25_06465, CDL25_06460, deoC, CDL25_06450, CDL25_06445, CDL27_12605, CDL25_06435, add, CDL25_02050
Mixed, incl. Pyrimidine nucleoside metabolic process, and Deoxyribonucleotide catabolic process: deoB, CDL25_06475, CDL23_02625, CDL25_06465, CDL25_06460, deoC, CDL25_06450, CDL25_06445, CDL27_12605, CDL25_06435, add, CDL25_02050
Pyrimidine nucleoside metabolic process, and Deoxyribonucleotide catabolic process: deoB, CDL25_06460, deoC, CDL27_12605, CDL25_06435, add
Mixed, incl. VanZ-like, and Aminopeptidase activity: GCA_900067245_02720, GCA_900067245_02722, CDL25_06515, CDL27_12535, CDL27_12540
Mixed, incl. Ascorbate and aldarate metabolism, and Thioredoxin: CDL27_12620, CDL25_06420, CDL25_06415, CDL25_06410, CDL25_06405, CDL25_06400, CDL25_06395, CDL18_04950, CDL27_12660, CDL25_06380, CDL27_12670, CDL18_04940, trxA
Ascorbate and aldarate metabolism: CDL27_12620, CDL25_06420, CDL25_06415, CDL25_06410, CDL25_06400, CDL25_06395, CDL18_04950
Mixed, incl. IS66 Orf2 like protein, and IS66 C-terminal element: GCA_900067245_02714, GCA_900067245_02715, GCA_900067245_02716, GCA_900067245_02717, GCA_900067245_02718
Mostly uncharacterized, incl. L-lysine transport, and Tryptophan synthase alpha chain: CDL25_01545, CDL18_02665, CDL23_10315, CDL23_10320, GCA_900067245_02319, CDL23_10330, GCA_900067245_02321, CDL23_10340, CDL23_10345, CDL27_15575, CDL23_10355, CDL23_10360, CDL20_11980, CDL23_10370, CDL23_10375, CDL23_10380, CDL23_10390, GCA_900067245_02333, GCA_900067245_02334, GCA_900067245_02335, CDL27_15520, CDL27_15515
Mixed, incl. Tryptophan synthase alpha chain, and ABC transporter, permease: CDL18_02665, CDL23_10315, CDL23_10320, GCA_900067245_02319, CDL23_10330, GCA_900067245_02321, CDL23_10340, CDL23_10345, CDL27_15575, CDL23_10355, CDL23_10360, CDL20_11980, CDL23_10370, CDL23_10375, CDL23_10380
Mixed, incl. Tryptophan synthase alpha chain, and ABC transporter, permease: CDL23_10330, GCA_900067245_02321, CDL23_10340, CDL23_10345, CDL27_15575, CDL23_10355, CDL23_10360, CDL20_11980, CDL23_10375, CDL23_10380
Tryptophan synthase alpha chain, and Nitrogen utilization: CDL27_15575, CDL23_10355, CDL23_10360, CDL20_11980, CDL23_10375
MatE, and Xenobiotic transport: CDL25_01545, CDL23_10390, GCA_900067245_02333, GCA_900067245_02334, GCA_900067245_02335
Mixed, incl. impB/mucB/samB family, and Homeodomain-like domain: GCA_900067245_03647, GCA_900067245_03648, GCA_900067245_03649, GCA_900067245_03650, GCA_900067245_03651, CDL27_15955
Mostly uncharacterized, incl. Sodium:dicarboxylate symporter, and Fn3 associated: CDL25_01275, CDL25_01280, GCA_900067245_00685, CDL23_09680, CDL25_13920, GCA_900067245_01272, CDL18_15050, CDL18_15045, CDL27_03835, GCA_900067245_01820, GCA_900067245_02238, GCA_900067245_02239, GCA_900067245_02240, CDL27_16735, GCA_900067245_02242, GCA_900067245_02243, CDL27_12305, GCA_900067245_02245, GCA_900067245_02247, CDL27_16785, CDL25_14630, CDL20_06030, CDL25_14290, CDL18_09135, CDL25_07145, CDL25_07135, CDL20_02895, CDL25_07125, CDL25_07120
Mostly uncharacterized, incl. Sodium:dicarboxylate symporter, and Cell Wall Hydrolase: CDL25_01275, CDL25_01280, GCA_900067245_00685, CDL23_09680, CDL25_13920, GCA_900067245_01272, CDL18_15050, CDL18_15045, CDL27_03835, GCA_900067245_01820, CDL25_14290, CDL18_09135, CDL25_07145, CDL25_07135, CDL20_02895, CDL25_07125, CDL25_07120
Mixed, incl. Sodium:dicarboxylate symporter, and Response to starvation: CDL23_09680, CDL27_03835, GCA_900067245_01820, CDL25_14290, CDL18_09135, CDL25_07145, CDL25_07135, CDL20_02895, CDL25_07125, CDL25_07120
Sodium:dicarboxylate symporter, and Na+/H+ antiporter, NhaC-like, C-terminal: CDL23_09680, CDL27_03835, GCA_900067245_01820, CDL25_14290, CDL18_09135
Mixed, incl. Response to starvation, and Alpha/beta hydrolase fold: CDL25_07145, CDL25_07135, CDL20_02895, CDL25_07125, CDL25_07120
